L-homocysteine biosynthesis in Arabidopsis thaliana

Class: Amino-acid biosynthesis. Proteins placed by automatic annotation (unreviewed entries).

Sub-pathway: L-homocysteine from S-adenosyl-L-homocysteine
Step 1 of 1: adenosylhomocysteinase (EC 3.13.2.1). Genes: A7XB43, HOG1 (At4g13940, A8MQP1), At4g13940 (B9DG03)
  S-adenosyl-L-homocysteine + H2O = L-homocysteine + adenosine [RHEA:21708]
